A KEGG organism pathway
Organism: Vigna umbellata (ricebean) (Eukaryotes > Plants > Eudicots > Pea family)
Genes are placed on KEGG's reference pathway by orthology. The organism may not use every step.

[Reaction sequence 1]
Step 1: L-Aspartate => 4-Phospho-L-aspartate. ATP + L-Aspartate <=> ADP + 4-Phospho-L-aspartate (R00480, EC 2.7.2.4). Catalysed by aspartate kinase: 124841104; bifunctional aspartokinase / homoserine dehydrogenase 1: 124823890, 124839709, LOC124832055 (124832055).
Step 2: 4-Phospho-L-aspartate => L-Aspartate 4-semialdehyde. L-Aspartate 4-semialdehyde + Orthophosphate + NADP+ <=> 4-Phospho-L-aspartate + NADPH + H+ (R02291, EC 1.2.1.11). Catalysed by aspartate-semialdehyde dehydrogenase: 124822302.
Step 3: L-Aspartate 4-semialdehyde <=> L-Homoserine. L-Homoserine + NAD+ <=> L-Aspartate 4-semialdehyde + NADH + H+ (R01773, EC 1.1.1.3). Catalysed by bifunctional aspartokinase / homoserine dehydrogenase 1: 124823890, 124839709, LOC124832055. Alternatively: L-Homoserine + NADP+ <=> L-Aspartate 4-semialdehyde + NADPH + H+ (R01775, EC 1.1.1.3). Catalysed by bifunctional aspartokinase / homoserine dehydrogenase 1: 124823890, 124839709, LOC124832055.
Step 4: L-Homoserine => O-Phospho-L-homoserine. ATP + L-Homoserine <=> ADP + O-Phospho-L-homoserine (R01771, EC 2.7.1.39). Catalysed by homoserine kinase: 124825296, HSK (124837163).
Step 5: O-Phospho-L-homoserine => L-Threonine. O-Phospho-L-homoserine + H2O <=> L-Threonine + Orthophosphate (R01466, EC 4.2.3.1). Catalysed by threonine synthase: 124823553, 124843320.

[Reaction sequence 2]
Step 1: 3-Phospho-D-glycerate <=> 3-Phosphonooxypyruvate. 3-Phospho-D-glycerate + NAD+ <=> 3-Phosphonooxypyruvate + NADH + H+ (R01513, EC 1.1.1.95). Catalysed by D-3-phosphoglycerate dehydrogenase / 2-oxoglutarate reductase: 124832150, 124831684.
Step 2: 3-Phosphonooxypyruvate <=> O-Phospho-L-serine. O-Phospho-L-serine + 2-Oxoglutarate <=> 3-Phosphonooxypyruvate + L-Glutamate (R04173, EC 2.6.1.52). Catalysed by phosphoserine aminotransferase: 124821422, 124843593, 124843596.
Step 3: O-Phospho-L-serine => L-Serine. O-Phospho-L-serine + H2O <=> L-Serine + Orthophosphate (R00582, EC 3.1.3.3). Catalysed by phosphoserine phosphatase: PSP (124820669), 124820670.

[Reaction sequence 3]
Step 1: Choline => Betaine aldehyde. Choline + Oxygen + 2 Reduced ferredoxin + 2 H+ <=> Betaine aldehyde + 2 H2O + 2 Oxidized ferredoxin (R07409, EC 1.14.15.7). Catalysed by choline monooxygenase: 124839013.
Step 2: Betaine aldehyde => Betaine. Betaine aldehyde + NAD+ + H2O <=> Betaine + NADH + 2 H+ (R02565, EC 1.2.1.8). Catalysed by betaine-aldehyde dehydrogenase: 124826641, 124843589; aldehyde dehydrogenase family 7 member A1: 124819683. Alternatively: Betaine aldehyde + NADP+ + H2O <=> Betaine + NADPH + 2 H+ (R02566, EC 1.2.1.8). Catalysed by betaine-aldehyde dehydrogenase: 124826641, 124843589; aldehyde dehydrogenase family 7 member A1: 124819683.

[Reaction sequence 4]
Step 1: Glycine + Lipoylprotein <=> [Protein]-S8-aminomethyldihydrolipoyllysine + CO2 (R03425, EC 1.4.4.2). Catalysed by glycine cleavage system P protein (glycine dehydrogenase): 124826076, 124839478.
Step 2: [Protein]-S8-aminomethyldihydrolipoyllysine + Tetrahydrofolate <=> Dihydrolipoylprotein + 5,10-Methylenetetrahydrofolate + Ammonia (R04125, EC 2.1.2.10). Catalysed by glycine cleavage system T protein (aminomethyltransferase): LOC124833662 (124833662).
Step 3: Dihydrolipoylprotein => Lipoylprotein. Dihydrolipoylprotein + NAD+ <=> Lipoylprotein + NADH + H+ (R03815, EC 1.8.1.4). Catalysed by dihydrolipoyl dehydrogenase: 124835379, LPD1 (124847262), 124836797.
Step 4: From the substrate of step 2: Glycine + Tetrahydrofolate => Ammonia + 5,10-Methylenetetrahydrofolate. Glycine + Tetrahydrofolate + NAD+ <=> 5,10-Methylenetetrahydrofolate + Ammonia + CO2 + NADH + H+ (R01221, EC 1.4.1.27). Catalysed by glycine cleavage system P protein (glycine dehydrogenase): 124826076, 124839478; dihydrolipoyl dehydrogenase: 124835379, LPD1, 124836797; glycine cleavage system T protein (aminomethyltransferase): LOC124833662; glycine cleavage system H protein: 124823478, 124838271, 124829135.

[Reaction sequence 5 (genes listed for only part of it)]
Step 1: Betaine => N,N-Dimethylglycine. Reaction R13016. No gene is listed for this step.
Step 2: N,N-Dimethylglycine => Sarcosine. Reaction R01564 or R01565 or R13028. No gene is listed for this step.
Step 3: Sarcosine => Glycine. Sarcosine + H2O + Oxygen <=> Glycine + Formaldehyde + Hydrogen peroxide (R00610, EC 1.5.3.1). Catalysed by sarcosine oxidase / L-pipecolate oxidase: LOC124838129 (124838129).
Step 4: Glycine <=> L-Serine. 5,10-Methylenetetrahydrofolate + Glycine + H2O <=> Tetrahydrofolate + L-Serine (R00945, EC 2.1.2.1). Catalysed by glycine hydroxymethyltransferase: 124843998, 124821686, 124846059, 124825936, 124826150, 124837964, 124827959, 124841160.
Step 5: L-Serine => Pyruvate. L-Serine <=> Pyruvate + Ammonia (R00220, EC 4.3.1.19). Catalysed by threonine dehydratase: LOC124831818 (124831818).

[Further reactions]
L-Threonine <=> Glycine. L-Threonine <=> Glycine + Acetaldehyde (R00751, EC 4.1.2.48). Catalysed by threonine aldolase: 124834461, 124830124.
Aminoacetone => Methylglyoxal. Aminoacetone + H2O + Oxygen <=> Methylglyoxal + Ammonia + Hydrogen peroxide (R02529, EC 1.4.3.21). Catalysed by primary-amine oxidase: LOC124845772 (124845772), 124822796, LOC124822804 (124822804), LOC124822812 (124822812), AO1 (124822821), LOC124835471 (124835471), LOC124823883 (124823883), LOC124847846 (124847846), LOC124819667 (124819667).
Glycine <=> Glyoxylate. Glycine + 2-Oxoglutarate <=> Glyoxylate + L-Glutamate (R00372, EC 2.6.1.4, 2.6.1.44). Catalysed by alanine-glyoxylate transaminase / (R)-3-amino-2-methylpropionate-pyruvate transaminase: AGT2 (124841619), 124831983; alanine-glyoxylate transaminase / serine-glyoxylate transaminase / serine-pyruvate transaminase: 124835222; glutamate--glyoxylate aminotransferase: 124833860.
Glycine <=> L-Allothreonine. L-Allothreonine <=> Glycine + Acetaldehyde (R06171, EC 4.1.2.48). Catalysed by threonine aldolase: 124834461, 124830124.
L-Threonine => 2-Oxobutanoate. L-Threonine <=> 2-Oxobutanoate + Ammonia (R00996, EC 4.3.1.19). Catalysed by threonine dehydratase: LOC124831818.
L-Serine <=> Hydroxypyruvate. L-Serine + Pyruvate <=> Hydroxypyruvate + L-Alanine (R00585, EC 2.6.1.51). Catalysed by alanine-glyoxylate transaminase / serine-glyoxylate transaminase / serine-pyruvate transaminase: 124835222.
L-Serine <=> Glycine. L-Serine + Glyoxylate <=> Hydroxypyruvate + Glycine (R00588, EC 2.6.1.45). Catalysed by alanine-glyoxylate transaminase / serine-glyoxylate transaminase / serine-pyruvate transaminase: 124835222.
L-Serine <=> D-Serine (R00589, EC 5.1.1.18). Catalysed by serine racemase: SR (124835168).
L-Serine => L-Tryptophan. L-Serine + Indoleglycerol phosphate <=> L-Tryptophan + D-Glyceraldehyde 3-phosphate + H2O (R02722, EC 4.2.1.20). Catalysed by tryptophan synthase alpha chain: 124835820, 124829684; tryptophan synthase beta chain: 124820894; tryptophan synthase beta chain: 124839581.
D-Glycerate <=> Hydroxypyruvate. D-Glycerate + NAD+ <=> Hydroxypyruvate + NADH + H+ (R01388, EC 1.1.1.29, 1.1.1.81). Catalysed by glycerate dehydrogenase: 124838214, HPR (124838222); glyoxylate/hydroxypyruvate reductase: 124847022.
D-Glycerate <=> Hydroxypyruvate. D-Glycerate + NADP+ <=> Hydroxypyruvate + NADPH + H+ (R01392, EC 1.1.1.79, 1.1.1.81). Catalysed by glyoxylate/hydroxypyruvate reductase: 124847022.
D-Glycerate => 3-Phospho-D-glycerate. ATP + D-Glycerate <=> ADP + 3-Phospho-D-glycerate (R01514, EC 2.7.1.31). Catalysed by D-glycerate 3-kinase: LOC124828575 (124828575).
2-Phospho-D-glycerate <=> 3-Phospho-D-glycerate (R01518, EC 5.4.2.11, 5.4.2.12). Catalysed by 2,3-bisphosphoglycerate-dependent phosphoglycerate mutase: 124833478, 124845456, 124842110; 2,3-bisphosphoglycerate-independent phosphoglycerate mutase: 124847842; 2,3-bisphosphoglycerate-dependent phosphoglycerate mutase: 124826577, 124826579.

[Compounds on the reference map, across all species]
CO2; Ammonia; Pyruvate; Glycine; Glyoxylate; L-Aspartate; L-Serine; L-Tryptophan; L-Cysteine; Tetrahydrofolate; 2-Oxobutanoate; Choline; 5,10-Methylenetetrahydrofolate; Hydroxypyruvate; L-Threonine; 3-Phospho-D-glycerate; Sarcosine; D-Glycerate; L-Homoserine; Creatine; 5-Aminolevulinate; L-Aspartate 4-semialdehyde; Methylglyoxal; Betaine aldehyde; Guanidinoacetate; 2-Phospho-D-glycerate; Betaine; D-Serine; 1,3-Diaminopropane; O-Phospho-L-serine; N,N-Dimethylglycine; O-Phospho-L-homoserine; [Protein]-S8-aminomethyldihydrolipoyllysine; Aminoacetone; Lipoylprotein; L-Cystathionine; Phosphatidylserine; Dihydrolipoylprotein; 4-Phospho-L-aspartate; (R)-1-Aminopropan-2-ol; 3-Phosphonooxypyruvate; L-2,4-Diaminobutanoate; L-2-Amino-3-oxobutanoic acid; L-Allothreonine; Ectoine; N(gamma)-Acetyldiaminobutyrate; 5-Hydroxyectoine; N(alpha)-Acetyl-L-2,4-diaminobutyrate

The pathway described above: Glycine, serine and threonine metabolism - Vigna umbellata (ricebean)
KEGG pathway vum00260
Class: Metabolism > Amino acid metabolism

Serine is derived from 3-phospho-D-glycerate, an intermediate of glycolysis, and glycine is derived from serine. Threonine is an essential amino acid, which animals cannot synthesize. In bacteria and plants, threonine is derived from aspartate.

[Modules complete in this genome]
Serine biosynthesis, glycerate-3P => serine (M00020)
Threonine biosynthesis, aspartate => homoserine => threonine (M00018)
Betaine biosynthesis, choline => betaine (M00555)
Glycine cleavage system (M00621)

[Related pathways]
Glycolysis / Gluconeogenesis; Citrate cycle (TCA cycle); Purine metabolism; Alanine, aspartate and glutamate metabolism; Cysteine and methionine metabolism; Valine, leucine and isoleucine biosynthesis; Lysine biosynthesis; Arginine and proline metabolism; Cyanoamino acid metabolism; D-Amino acid metabolism; Glycerophospholipid metabolism; Sphingolipid metabolism; Pyruvate metabolism; Glyoxylate and dicarboxylate metabolism; Propanoate metabolism; Porphyrin metabolism; Sulfur metabolism
